Carbapenem biosynthesis - Ancylobacter novellus
KEGG pathway sno00332
Organism: Ancylobacter novellus (Prokaryotes > Bacteria > Alphaproteobacteria > Ancylobacter)
Projected from a reference pathway through KEGG orthologs, so not all of it need apply to this organism.
Class: Metabolism > Biosynthesis of other secondary metabolites

[Reactions]
* L-Glutamate => L-Glutamyl 5-phosphate. ATP + L-Glutamate <=> ADP + L-Glutamyl 5-phosphate (R00239, EC 2.7.2.11). Catalysed by glutamate 5-kinase: Snov_3684.
* L-Glutamyl 5-phosphate => L-Glutamate 5-semialdehyde. L-Glutamate 5-semialdehyde + Orthophosphate + NADP+ <=> L-Glutamyl 5-phosphate + NADPH + H+ (R03313, EC 1.2.1.41). Catalysed by glutamate-5-semialdehyde dehydrogenase: Snov_3442.
